Valine, leucine, and isoleucine metabolism in Paeniclostridium sordellii AF05 25
Subsystem of AGORA2 Paeniclostridium sordellii AF05 25, a genome-scale metabolic model of Paeniclostridium sordellii AF05 25, version 2.01. It holds 17 reactions and 3 genes.
Reactions are grouped by the subsystem they have in other AGORA2 strains.

1. acyl-CoA dehydrogenase (Isobutiryl-CoA), EC 1.3.8.1
   2 isobutyryl-CoA(4-) + O2 => 2 2-Methylprop-2-enoyl-CoA + 2 Water  (cytoplasm)
   Genes: Paeniclostridium_sordellii_AF05_25__.RAST.CDS.1119

2. dihydroxy-acid dehydratase (2,3-dihydroxy-3-methylbutanoate), EC 4.2.1.9
   (R)-2,3-Dihydroxy-3-methylbutanoate => 3-methyl-2-oxobutanoate + Water  (cytoplasm)
   Genes: Paeniclostridium_sordellii_AF05_25__.RAST.CDS.3233

3. Valine Transaminase, EC 2.6.1.42, 2.6.1.6
   2-Oxoglutarate + L-valine <=> 3-methyl-2-oxobutanoate + L-glutamate  (cytoplasm)
   Genes: Paeniclostridium_sordellii_AF05_25__.RAST.CDS.2322

4. Isoleucine Transaminase, EC 2.6.1.42
   2-Oxoglutarate + L-isoleucine <=> 3-methyl-2-oxopentanoate + L-glutamate  (cytoplasm)
   Genes: Paeniclostridium_sordellii_AF05_25__.RAST.CDS.2322

5. 2-oxoisovalerate dehydrogenase (acylating; 3-methyl-2-oxopentanoate), EC 1.2.1.25
   3-methyl-2-oxopentanoate + Coenzyme A + Nicotinamide adenine dinucleotide => 2-methylbutanoyl-CoA(4-) + Carbon dioxide + Nicotinamide adenine dinucleotide - reduced  (cytoplasm)

6. (S)-2-methylbutanoyl-coa[c]:acceptor 2,3-oxidoreductase, EC 1.3.8.1, 1.3.8.7, 1.3.99.12
   2-methylbutanoyl-CoA(4-) + Flavin adenine dinucleotide oxidized <=> 2-methylcrotonoyl-CoA(4-) + Flavin adenine dinucleotide reduced  (cytoplasm)

7. (S)-2-methylbutanoyl-CoA:oxygen 2,3-oxidoreductase, EC 1.3.8.1
   2 2-methylbutanoyl-CoA(4-) + O2 => 2 2-methylcrotonoyl-CoA(4-) + 2 Water  (cytoplasm)
   Genes: Paeniclostridium_sordellii_AF05_25__.RAST.CDS.1119

8. Leucine Transaminase, EC 2.6.1.42, 2.6.1.6, 2.6.1.67
   2-Oxoglutarate + L-leucine <=> 4-methyl-2-oxopentanoate + L-glutamate  (cytoplasm)
   Genes: Paeniclostridium_sordellii_AF05_25__.RAST.CDS.2322

9. 2-oxoisovalerate dehydrogenase (acylating; 4-methyl-2-oxopentaoate), EC 1.2.1.25
   4-methyl-2-oxopentanoate + Coenzyme A + Nicotinamide adenine dinucleotide <=> Carbon dioxide + Isovaleryl-CoA + Nicotinamide adenine dinucleotide - reduced  (cytoplasm)

10. 3-Methylbutanoyl-CoA:(acceptor) 2,3-oxidoreductase, EC 1.3.8.4
   Flavin adenine dinucleotide oxidized + Isovaleryl-CoA <=> 3-methylbut-2-enoyl-CoA(4-) + Flavin adenine dinucleotide reduced  (cytoplasm)

11. Methylcrotonyl-CoA carboxylase, EC 6.4.1.4
   3-methylbut-2-enoyl-CoA(4-) + ATP + Bicarbonate <=> trans-3-methylglutaconyl-CoA(5-) + ADP + proton + hydrogenphosphate  (cytoplasm)

12. (S)-3-Hydroxy-3-methylglutaryl-CoA hydro-lyase, EC 4.2.1.18
   Hydroxymethylglutaryl-CoA <=> trans-3-methylglutaconyl-CoA(5-) + Water  (cytoplasm)

13. Dihydroxy-acid dehydratase (2,3-dihydroxy-3-methylpentanoate), EC 4.2.1.9
   (R)-2,3-Dihydroxy-3-methylpentanoate => 3-methyl-2-oxopentanoate + Water  (cytoplasm)
   Genes: Paeniclostridium_sordellii_AF05_25__.RAST.CDS.3233

14. Leucine oxidation by gut bacteria
   2 Water + 3 L-leucine => Carbon dioxide + 2 Isocaproate + Isovalerate, 3-Methylbutanoate + 3 Ammonium  (cytoplasm)

15. 2-Methylacetyl-CoA thiolase, EC 2.3.1.16
   2-methylacetoacetyl-CoA(4-) + Coenzyme A => Acetyl-CoA + Propanoyl-CoA  (cytoplasm)

16. 3-oxoacid CoA-transferase (Succinyl-CoA: acetoacetate), EC 2.8.3.5
   Acetoacetate + Succinyl-CoA <=> Acetoacetyl-CoA + Succinate  (cytoplasm)

17. Valine oxidation by gut bacteria
   4 Water + 5 L-valine => Carbon dioxide + proton + 6 Isobutyrate, 2-Methylpropanoate + 5 Ammonium  (cytoplasm)

Genes: Paeniclostridium_sordellii_AF05_25__.RAST.CDS.1119, Paeniclostridium_sordellii_AF05_25__.RAST.CDS.3233, Paeniclostridium_sordellii_AF05_25__.RAST.CDS.2322